SLIT2:ROBO1 increases RHOA activity

Organism: Sus scrofa
Source: Reactome R-SSC-8985586

Inferred computationally, by protein orthology, from the curated human pathway; names of forms and residue numbers follow that pathway's proteins.

PMID: 26529257, 20569485

Part of: Signaling by ROBO receptors

Steps:

Step 1. MYO9B inactivates RHOA
Inputs: H2O [cytosol] + RHOA:GTP [plasma membrane]
Outputs: RHOA:GDP [plasma membrane] + Pi [cytosol]
Catalyst: MYO9B [cytosol], GTPase activator activity
Where:
  RHOA:GTP = complex of GTP, RHOA
  RHOA:GDP = complex of GDP, RHOA
PMID: 26529257, 11207612, 9490638

Participating genes (2): MYO9B, RHOA